Cell cycle organisation > DNA replication > elongation > DNA polymerase epsilon complex > non-catalytic component Dpb4
Trifolium pratense, MapMan bin assignment (PLAZA 5.0)

Identifier: 13.2.3.3.3
Parent bin: Cell cycle organisation > DNA replication > elongation > DNA polymerase epsilon complex

Genes assigned to this bin (1):
- TPR.G17231
